Starch and sucrose metabolism - Thiomicrorhabdus immobilis
KEGG pathway tib00500
Organism: Thiomicrorhabdus immobilis (Prokaryotes > Bacteria > other Gammaproteobacteria > Thiomicrorhabdus)
Projected from a reference pathway through KEGG orthologs, so not all of it need apply to this organism.
Class: Metabolism > Carbohydrate metabolism

Glycogen biosynthesis, glucose-1P => glycogen/starch (module M00854, complete in this genome):
(1) D-Glucose 1-phosphate => UDP-glucose. UTP + D-Glucose 1-phosphate <=> Diphosphate + UDP-glucose (R00289, EC 2.7.7.9). Catalysed by UTP--glucose-1-phosphate uridylyltransferase: galU (THMIRHAM_05080).
(2) UDP-glucose => Amylose. Reaction R00292. No gene is listed for this step.
(3) From the substrate of step 1: D-Glucose 1-phosphate => ADP-glucose. ATP + D-Glucose 1-phosphate <=> Diphosphate + ADP-glucose (R00948, EC 2.7.7.27). Catalysed by glucose-1-phosphate adenylyltransferase: glgC (THMIRHAM_04680).
(4) ADP-glucose => Amylose. ADP-glucose + Amylose <=> ADP + Amylose (R02421, EC 2.4.1.21). Catalysed by starch synthase: glgA (THMIRHAM_04720).
(5) Amylose <=> Starch (R02110, EC 2.4.1.18). Catalysed by 1,4-alpha-glucan branching enzyme: glgB (THMIRHAM_04710).

Glycogen degradation, glycogen => glucose-6P (module M00855, partly present):
(1) Starch => D-Glucose 1-phosphate. Starch + Orthophosphate <=> Amylose + D-Glucose 1-phosphate (R02111, EC 2.4.1.1). Catalysed by glycogen phosphorylase: glgP (THMIRHAM_04730); 4-alpha-glucanotransferase: malQ (THMIRHAM_04700).
(2) D-Glucose 1-phosphate <=> D-Glucose 6-phosphate (R08639, EC 5.4.2.2). Catalysed by phosphoglucomutase: pgm (THMIRHAM_20460); phosphomannomutase / phosphoglucomutase: xanA (THMIRHAM_05050).

Further reactions:
D-Glucose 6-phosphate <=> D-Fructose 6-phosphate (R00771, EC 5.3.1.9). Catalysed by glucose-6-phosphate isomerase: pgi (THMIRHAM_05070).
Maltose => D-Glucose + Amylose. Amylose + n D-Glucose <=> n Maltose (R05196, EC 2.4.1.25). Catalysed by 4-alpha-glucanotransferase: malQ.
UDP-glucose => Sucrose 6'-phosphate. UDP-glucose + D-Fructose 6-phosphate <=> UDP + Sucrose 6'-phosphate (R00766, EC 2.4.1.14). Catalysed by sucrose-phosphate synthase: sps (THMIRHAM_21760).
D-Fructose => D-Fructose 6-phosphate. ATP + D-Fructose <=> ADP + D-Fructose 6-phosphate (R00760, EC 2.7.1.4). Catalysed by fructokinase: THMIRHAM_09150.
Sucrose => D-Fructose + Amylose. Sucrose + Amylose <=> D-Fructose + Amylose (R01823, EC 2.4.1.4). Catalysed by amylosucrase: THMIRHAM_21740.

Compounds on the reference map, across all species:
UDP-glucose; D-Glucose; D-Fructose 6-phosphate; Sucrose; D-Glucose 6-phosphate; D-Fructose; D-Glucose 1-phosphate; Cellobiose; Maltose; Isomaltose; Starch; Dextran; GDP-glucose; ADP-glucose; CDP-glucose; beta-D-Glucose 1-phosphate; alpha,alpha'-Trehalose 6-phosphate; Amylose; Dextrin; Cellulose; beta-D-Glucoside; 1,3-beta-D-Glucan; Cyclomaltodextrin; alpha,alpha-Trehalose; alpha-D-Glucose 1,6-bisphosphate; Levanbiose; Cellodextrin; Maltodextrin; Sucrose 6'-phosphate; Maltose 6'-phosphate; (2,1-beta-D-Fructosyl)n; 6-Phospho-beta-D-glucosyl-(1,4)-D-glucose; 3-Ketosucrose; Levan; 1-alpha-D-[(1->4)-alpha-D-Glucosyl](n-1)-alpha-D-glucopyranoside; Sucrose 6-phosphate; alpha-Maltose 1-phosphate

Modules complete in this genome:
Glycogen biosynthesis, glucose-1P => glycogen/starch (M00854)

Related pathways:
Glycolysis / Gluconeogenesis; Mycolic acid biosynthesis; Amino sugar and nucleotide sugar metabolism
